# Protein modification > phosphorylation > TKL protein kinase superfamily > RLCK-IX receptor-like protein kinase families > receptor-like protein kinase (RLCK-IXa)

Organism: Ananas comosus
Source: MapMan bin assignment (PLAZA 5.0)

Genes assigned to this bin (2):
- Aco002424
- Aco015064

Identifier: 18.4.1.39.1
Parent bin: Protein modification > phosphorylation > TKL protein kinase superfamily > RLCK-IX receptor-like protein kinase families
